Pathway: Pentose phosphate pathway - Methylomarinovum caldicuralii
KEGG pathway mcau00030
Organism: Methylomarinovum caldicuralii (Prokaryotes > Bacteria > other Gammaproteobacteria > Methylomarinovum)
Genes are placed on KEGG's reference pathway by orthology. The organism may not use every step.
Class: Metabolism > Carbohydrate metabolism

Pentose phosphate pathway, oxidative phase, glucose-6P => ribulose-5P (module M00006, complete in this genome)
1. beta-D-Glucose 6-phosphate => D-Glucono-1,5-lactone 6-phosphate. beta-D-Glucose 6-phosphate + NADP+ <=> D-Glucono-1,5-lactone 6-phosphate + NADPH + H+ (R02736, EC 1.1.1.363, 1.1.1.49). Catalysed by glucose-6-phosphate 1-dehydrogenase: MIT9_P0692. Alternatively: beta-D-Glucose 6-phosphate + NAD+ <=> D-Glucono-1,5-lactone 6-phosphate + NADH + H+ (R10907, EC 1.1.1.363). Catalysed by glucose-6-phosphate 1-dehydrogenase: MIT9_P0692.
2. D-Glucono-1,5-lactone 6-phosphate => 6-Phospho-D-gluconate. D-Glucono-1,5-lactone 6-phosphate + H2O <=> 6-Phospho-D-gluconate (R02035, EC 3.1.1.31). Catalysed by 6-phosphogluconolactonase: MIT9_P0004.
3. 6-Phospho-D-gluconate => D-Ribulose 5-phosphate. 6-Phospho-D-gluconate + NADP+ <=> D-Ribulose 5-phosphate + CO2 + NADPH + H+ (R01528, EC 1.1.1.44). Catalysed by 6-phosphogluconate dehydrogenase: MIT9_P1472. Alternatively: 6-Phospho-D-gluconate + NAD+ <=> D-Ribulose 5-phosphate + CO2 + NADH + H+ (R10221, EC 1.1.1.343). Catalysed by 6-phosphogluconate dehydrogenase: MIT9_P1472.

Formaldehyde assimilation, ribulose monophosphate pathway (module M00345, complete in this genome)
1. D-Ribulose 5-phosphate + Formaldehyde <=> D-arabino-Hex-3-ulose 6-phosphate (R05338, EC 4.1.2.43). Catalysed by 3-hexulose-6-phosphate synthase: MIT9_P2554.
2. D-arabino-Hex-3-ulose 6-phosphate <=> D-Fructose 6-phosphate (R05339, EC 5.3.1.27). Catalysed by 6-phospho-3-hexuloisomerase: MIT9_P2553.
3. D-Fructose 6-phosphate => D-Fructose 1,6-bisphosphate. ATP + D-Fructose 6-phosphate <=> ADP + D-Fructose 1,6-bisphosphate (R00756, EC 2.7.1.11). Catalysed by ATP-dependent phosphofructokinase / diphosphate-dependent phosphofructokinase: MIT9_P1487.
4. D-Fructose 1,6-bisphosphate <=> D-Glyceraldehyde 3-phosphate. D-Fructose 1,6-bisphosphate <=> Glycerone phosphate + D-Glyceraldehyde 3-phosphate (R01068, EC 4.1.2.13). Catalysed by fructose-bisphosphate aldolase, class II: MIT9_P2134, MIT9_P2135.

Pentose phosphate pathway (Pentose phosphate cycle) (module M00004, partly present)
1. beta-D-Glucose 6-phosphate => D-Glucono-1,5-lactone 6-phosphate. Reaction R02736 (MIT9_P0692), as in step 1 of module M00006. Alternatively: Reaction R10907 (MIT9_P0692), as in step 1 of module M00006.
2. D-Glucono-1,5-lactone 6-phosphate => 6-Phospho-D-gluconate. Reaction R02035 (MIT9_P0004), as in step 2 of module M00006.
3. 6-Phospho-D-gluconate => D-Ribulose 5-phosphate. Reaction R01528 (MIT9_P1472), as in step 3 of module M00006. Alternatively: Reaction R10221 (MIT9_P1472), as in step 3 of module M00006.
4. D-Ribulose 5-phosphate <=> D-Xylulose 5-phosphate (R01529, EC 5.1.3.1). Catalysed by ribulose-phosphate 3-epimerase: MIT9_P0835, MIT9_P1259.
5. From the product of step 3: D-Ribulose 5-phosphate <=> D-Ribose 5-phosphate. D-Ribose 5-phosphate <=> D-Ribulose 5-phosphate (R01056, EC 5.3.1.6). Catalysed by ribose 5-phosphate isomerase A: MIT9_P0662, MIT9_P1520.
6. D-Ribose 5-phosphate + D-Xylulose 5-phosphate <=> Sedoheptulose 7-phosphate + D-Glyceraldehyde 3-phosphate. Sedoheptulose 7-phosphate + D-Glyceraldehyde 3-phosphate <=> D-Ribose 5-phosphate + D-Xylulose 5-phosphate (R01641, EC 2.2.1.1). Catalysed by transketolase: MIT9_P2136.
7. Sedoheptulose 7-phosphate + D-Glyceraldehyde 3-phosphate <=> D-Erythrose 4-phosphate + D-Fructose 6-phosphate. Reaction R08575. No gene is listed for this step.
8. D-Erythrose 4-phosphate + D-Xylulose 5-phosphate <=> D-Fructose 6-phosphate + D-Glyceraldehyde 3-phosphate. D-Fructose 6-phosphate + D-Glyceraldehyde 3-phosphate <=> D-Erythrose 4-phosphate + D-Xylulose 5-phosphate (R01067, EC 2.2.1.1). Catalysed by transketolase: MIT9_P2136.
9. D-Fructose 6-phosphate <=> alpha-D-Glucose 6-phosphate. alpha-D-Glucose 6-phosphate <=> D-Fructose 6-phosphate (R13199, EC 5.3.1.9). Catalysed by glucose-6-phosphate isomerase: MIT9_P0005.
10. alpha-D-Glucose 6-phosphate <=> beta-D-Glucose 6-phosphate (R02739, EC 5.3.1.9). Catalysed by glucose-6-phosphate isomerase: MIT9_P0005.

Further reactions
- D-Ribose 5-phosphate <=> 5-Phospho-alpha-D-ribose 1-diphosphate. ATP + D-Ribose 5-phosphate <=> AMP + 5-Phospho-alpha-D-ribose 1-diphosphate (R01049, EC 2.7.6.1). Catalysed by ribose-phosphate pyrophosphokinase: MIT9_P1519, MIT9_P0125.
- D-Xylulose 5-phosphate => D-Glyceraldehyde 3-phosphate. D-Xylulose 5-phosphate + Orthophosphate <=> Acetyl phosphate + D-Glyceraldehyde 3-phosphate + H2O (R01621, EC 4.1.2.9). Catalysed by xylulose-5-phosphate/fructose-6-phosphate phosphoketolase: MIT9_P1332.
- D-Fructose 6-phosphate <=> D-Fructose 1,6-bisphosphate. Diphosphate + D-Fructose 6-phosphate <=> Orthophosphate + D-Fructose 1,6-bisphosphate (R00764, EC 2.7.1.90). Catalysed by ATP-dependent phosphofructokinase / diphosphate-dependent phosphofructokinase: MIT9_P1487.
- D-Fructose 1,6-bisphosphate => D-Fructose 6-phosphate. D-Fructose 1,6-bisphosphate + H2O <=> D-Fructose 6-phosphate + Orthophosphate (R00762, EC 3.1.3.11). Catalysed by fructose-1,6-bisphosphatase I: MIT9_P2137.
- alpha-D-Glucose 6-phosphate <=> beta-D-Fructose 6-phosphate (R02740, EC 5.3.1.9). Catalysed by glucose-6-phosphate isomerase: MIT9_P0005.
- alpha-D-Ribose 1-phosphate <=> D-Ribose 5-phosphate (R01057, EC 5.4.2.2). Catalysed by phosphoglucomutase: MIT9_P2475; phosphomannomutase / phosphoglucomutase: MIT9_P2259.

Modules complete in this genome
- Formaldehyde assimilation, ribulose monophosphate pathway (M00345)
- PRPP biosynthesis, ribose-5P => PRPP (M00005)
- Pentose phosphate pathway, oxidative phase, glucose-6P => ribulose-5P (M00006)
- Pentose phosphate pathway, archaea, fructose-6P => ribose-5P (M00580)
